Lipopolysaccharide biosynthesis - Mycobacterium saskatchewanense
KEGG pathway msak00540
Organism: Mycobacterium saskatchewanense (Prokaryotes > Bacteria > Actinomycetota > Mycobacterium)
Genes are placed on KEGG's reference pathway by orthology. The organism may not use every step.
Class: Metabolism > Glycan biosynthesis and metabolism

[Reactions]
* Sedoheptulose 7-phosphate <=> D-glycero-beta-D-manno-Heptose 7-phosphate (R05645, EC 5.3.1.28). Catalysed by D-sedoheptulose 7-phosphate isomerase: gmhA (MSAS_54430).
* Sedoheptulose 7-phosphate <=> D-glycero-alpha-D-manno-Heptose 7-phosphate (R09769, EC 5.3.1.28). Catalysed by D-sedoheptulose 7-phosphate isomerase: gmhA.
